MapMan bin: Solute transport > channels > mechanosensitive ion channel (Piezo)
Species: Triticum aestivum
Database: MapMan bin assignment (PLAZA 5.0)
Identifier: 24.3.17
Parent bin: Solute transport > channels

Genes assigned to this bin (3):
- LOC123069753 (piezo-type mechanosensitive ion channel homolog)
- LOC123078219 (piezo-type mechanosensitive ion channel homolog)
- LOC123061149 (piezo-type mechanosensitive ion channel homolog)
